# Peptidoglycan biosynthesis - Aeromonas veronii B565
KEGG pathway avr00550
Organism: Aeromonas veronii B565 (Prokaryotes > Bacteria > other Gammaproteobacteria > Aeromonas)
Derived from the reference map by orthology, which does not show that the pathway is active here.
Class: Metabolism > Glycan biosynthesis and metabolism

[Reactions]
- UDP-N-acetyl-alpha-D-glucosamine => UDP-N-acetyl-3-(1-carboxyvinyl)-D-glucosamine. Phosphoenolpyruvate + UDP-N-acetyl-alpha-D-glucosamine <=> UDP-N-acetyl-3-(1-carboxyvinyl)-D-glucosamine + Orthophosphate (R00660, EC 2.5.1.7). Catalysed by UDP-N-acetylglucosamine 1-carboxyvinyltransferase: B565_0293.
- UDP-N-acetyl-3-(1-carboxyvinyl)-D-glucosamine => UDP-N-acetylmuramate. UDP-N-acetylmuramate + NAD+ <=> UDP-N-acetyl-3-(1-carboxyvinyl)-D-glucosamine + NADH + H+ (R03191, EC 1.3.1.98). Catalysed by UDP-N-acetylmuramate dehydrogenase: B565_3738.
- UDP-N-acetylmuramate => UDP-N-acetylmuramoyl-L-alanine. ATP + UDP-N-acetylmuramate + L-Alanine <=> ADP + Orthophosphate + UDP-N-acetylmuramoyl-L-alanine (R03193, EC 6.3.2.8). Catalysed by UDP-N-acetylmuramate--alanine ligase: B565_0346.
- UDP-N-acetylmuramoyl-L-alanine => UDP-N-acetylmuramoyl-L-alanyl-D-glutamate. ATP + UDP-N-acetylmuramoyl-L-alanine + D-Glutamate <=> ADP + Orthophosphate + UDP-N-acetylmuramoyl-L-alanyl-D-glutamate (R02783, EC 6.3.2.9). Catalysed by UDP-N-acetylmuramoylalanine--D-glutamate ligase: B565_0343.
- UDP-N-acetylmuramoyl-L-alanyl-gamma-D-glutamyl-L-lysine + D-Alanyl-D-alanine => UDPMurNAc(oyl-L-Ala-D-gamma-Glu-L-Lys-D-Ala-D-Ala). ATP + UDP-N-acetylmuramoyl-L-alanyl-gamma-D-glutamyl-L-lysine + D-Alanyl-D-alanine <=> ADP + Orthophosphate + UDPMurNAc(oyl-L-Ala-D-gamma-Glu-L-Lys-D-Ala-D-Ala) (R04573, EC 6.3.2.10). Catalysed by UDP-N-acetylmuramoyl-tripeptide--D-alanyl-D-alanine ligase: B565_0341.
- UDPMurNAc(oyl-L-Ala-D-gamma-Glu-L-Lys-D-Ala-D-Ala) + di-trans,poly-cis-Undecaprenyl phosphate => MurAc(oyl-L-Ala-D-gamma-Glu-L-Lys-D-Ala-D-Ala)-diphospho-undecaprenol. UDPMurNAc(oyl-L-Ala-D-gamma-Glu-L-Lys-D-Ala-D-Ala) + di-trans,poly-cis-Undecaprenyl phosphate <=> UMP + MurAc(oyl-L-Ala-D-gamma-Glu-L-Lys-D-Ala-D-Ala)-diphospho-undecaprenol (R05629, EC 2.7.8.13). Catalysed by phospho-N-acetylmuramoyl-pentapeptide-transferase: B565_0342.
- MurAc(oyl-L-Ala-D-gamma-Glu-L-Lys-D-Ala-D-Ala)-diphospho-undecaprenol => Undecaprenyl-diphospho-N-acetylmuramoyl-(N-acetylglucosamine)-L-alanyl-gamma-D-glutamyl-L-lysyl-D-alanyl-D-alanine. MurAc(oyl-L-Ala-D-gamma-Glu-L-Lys-D-Ala-D-Ala)-diphospho-undecaprenol + UDP-N-acetyl-alpha-D-glucosamine <=> Undecaprenyl-diphospho-N-acetylmuramoyl-(N-acetylglucosamine)-L-alanyl-gamma-D-glutamyl-L-lysyl-D-alanyl-D-alanine + UDP (R05662, EC 2.4.1.227). Catalysed by UDP-N-acetylglucosamine--N-acetylmuramyl-(pentapeptide) pyrophosphoryl-undecaprenol N-acetylglucosamine transferase: B565_0345.
- UDP-N-acetylmuramoyl-L-alanyl-D-glutamate => UDP-N-acetylmuramoyl-L-alanyl-gamma-D-glutamyl-meso-2,6-diaminopimelate. ATP + UDP-N-acetylmuramoyl-L-alanyl-D-glutamate + meso-2,6-Diaminoheptanedioate <=> ADP + Orthophosphate + UDP-N-acetylmuramoyl-L-alanyl-gamma-D-glutamyl-meso-2,6-diaminopimelate (R02788, EC 6.3.2.13). Catalysed by UDP-N-acetylmuramoyl-L-alanyl-D-glutamate--2,6-diaminopimelate ligase: B565_0340.
- UDP-N-acetylmuramoyl-L-alanyl-gamma-D-glutamyl-meso-2,6-diaminopimelate + D-Alanyl-D-alanine => UDP-N-acetylmuramoyl-L-alanyl-D-glutamyl-6-carboxy-L-lysyl-D-alanyl-D-alanine. ATP + UDP-N-acetylmuramoyl-L-alanyl-gamma-D-glutamyl-meso-2,6-diaminopimelate + D-Alanyl-D-alanine <=> ADP + Orthophosphate + UDP-N-acetylmuramoyl-L-alanyl-D-glutamyl-6-carboxy-L-lysyl-D-alanyl-D-alanine (R04617, EC 6.3.2.10). Catalysed by UDP-N-acetylmuramoyl-tripeptide--D-alanyl-D-alanine ligase: B565_0341.
- UDP-N-acetylmuramoyl-L-alanyl-D-glutamyl-6-carboxy-L-lysyl-D-alanyl-D-alanine + di-trans,poly-cis-Undecaprenyl phosphate => Undecaprenyl-diphospho-N-acetylmuramoyl-L-alanyl-D-glutamyl-meso-2,6-diaminopimeloyl-D-alanyl-D-alanine. UDP-N-acetylmuramoyl-L-alanyl-D-glutamyl-6-carboxy-L-lysyl-D-alanyl-D-alanine + di-trans,poly-cis-Undecaprenyl phosphate <=> UMP + Undecaprenyl-diphospho-N-acetylmuramoyl-L-alanyl-D-glutamyl-meso-2,6-diaminopimeloyl-D-alanyl-D-alanine (R05630, EC 2.7.8.13). Catalysed by phospho-N-acetylmuramoyl-pentapeptide-transferase: B565_0342.
- Undecaprenyl-diphospho-N-acetylmuramoyl-L-alanyl-D-glutamyl-meso-2,6-diaminopimeloyl-D-alanyl-D-alanine => Undecaprenyl-diphospho-N-acetylmuramoyl-(N-acetylglucosamine)-L-alanyl-D-glutamyl-meso-2,6-diaminopimeloyl-D-alanyl-D-alanine. Undecaprenyl-diphospho-N-acetylmuramoyl-L-alanyl-D-glutamyl-meso-2,6-diaminopimeloyl-D-alanyl-D-alanine + UDP-N-acetyl-alpha-D-glucosamine <=> Undecaprenyl-diphospho-N-acetylmuramoyl-(N-acetylglucosamine)-L-alanyl-D-glutamyl-meso-2,6-diaminopimeloyl-D-alanyl-D-alanine + UDP (R05032, EC 2.4.1.227). Catalysed by UDP-N-acetylglucosamine--N-acetylmuramyl-(pentapeptide) pyrophosphoryl-undecaprenol N-acetylglucosamine transferase: B565_0345.
- UDP-N-acetyl-3-(1-carboxyvinyl)-D-glucosamine => UDP-N-acetylmuramate. UDP-N-acetylmuramate + NADP+ <=> UDP-N-acetyl-3-(1-carboxyvinyl)-D-glucosamine + NADPH + H+ (R03192, EC 1.3.1.98). Catalysed by UDP-N-acetylmuramate dehydrogenase: B565_3738.
- D-Alanine <=> D-Alanyl-D-alanine. ATP + 2 D-Alanine <=> ADP + Orthophosphate + D-Alanyl-D-alanine (R01150, EC 6.3.2.4). Catalysed by D-alanine-D-alanine ligase: B565_2245.
- trans,trans-Farnesyl diphosphate => di-trans,poly-cis-Undecaprenyl diphosphate. trans,trans-Farnesyl diphosphate + 8 Isopentenyl diphosphate <=> di-trans,poly-cis-Undecaprenyl diphosphate + 8 Diphosphate (R06447, EC 2.5.1.31). Catalysed by undecaprenyl diphosphate synthase: B565_3051.
- di-trans,poly-cis-Undecaprenyl diphosphate => di-trans,poly-cis-Undecaprenyl phosphate. di-trans,poly-cis-Undecaprenyl diphosphate + H2O <=> di-trans,poly-cis-Undecaprenyl phosphate + Orthophosphate (R05627, EC 3.6.1.27). Catalysed by undecaprenyl-diphosphatase: B565_0105; undecaprenyl-diphosphatase: B565_3373.

[Other genes on the map]
- B565_1820: Monofunctional biosynthetic peptidoglycan transglycosylase [K03814; EC 2.4.99.28]
- B565_0963: Penicillin-binding protein 1A [K05366; EC 2.4.99.28, 3.4.16.4]
- B565_0656: Penicillin-binding protein 1B [K05365; EC 2.4.99.28, 3.4.16.4]
- B565_1446: Penicillin-binding protein 1C [K05367; EC 2.4.99.28]
- B565_0344: Cell division protein FtsW [K03588; EC 2.4.99.28]
- B565_0896: Rod shape-determining protein RodA [K05837; EC 2.4.99.28]
- B565_0897: Penicillin-binding protein 2 [K05515; EC 3.4.16.4]
- B565_0339: Peptidoglycan synthetase FtsI [K03587; EC 3.4.16.4]
- B565_0893: Penicillin-binding protein [K07258; EC 3.4.16.4]
- B565_2681: D-alanyl-D-alanine carboxypeptidase/D-alanyl-D-alanine-endopeptidase [K07259; EC 3.4.16.4, 3.4.21.-]
